Peptidoglycan biosynthesis in Anaerostipes rhamnosivorans

Class: Cell wall biogenesis. Proteins placed by automatic annotation (unreviewed entries).

Member: D-alanine--D-alanine ligase (EC 6.3.2.4). Genes: ddl (AR1Y2_0471, A0A4P8IBB7)
  2 D-alanine + ATP = D-alanyl-D-alanine + ADP + phosphate + H(+) [RHEA:11224]
Member: UDP-N-acetylmuramate dehydrogenase (EC 1.3.1.98). Genes: murB (AR1Y2_2967, A0A4P8IHE8)
  UDP-N-acetyl-alpha-D-muramate + NADP(+) = UDP-N-acetyl-3-O-(1-carboxyvinyl)-alpha-D-glucosamine + NADPH + H(+) [RHEA:12248]
Member: glutamate racemase (EC 5.1.1.3). Genes: murI (AR1Y2_0472, A0A4P8I960)
  L-glutamate = D-glutamate [RHEA:12813]
Member: UDP-N-acetylmuramoyl-L-alanine--D-glutamate ligase (EC 6.3.2.9). Genes: murD (AR1Y2_2629, A0A4P8IJ82)
  UDP-N-acetyl-alpha-D-muramoyl-L-alanine + D-glutamate + ATP = UDP-N-acetyl-alpha-D-muramoyl-L-alanyl-D-glutamate + ADP + phosphate + H(+) [RHEA:16429]
Member: UDP-N-acetylglucosamine 1-carboxyvinyltransferase (EC 2.5.1.7). Genes: murA (AR1Y2_3323, A0A4P8IIQ4)
  phosphoenolpyruvate + UDP-N-acetyl-alpha-D-glucosamine = UDP-N-acetyl-3-O-(1-carboxyvinyl)-alpha-D-glucosamine + phosphate [RHEA:18681]
Member: UDP-N-acetylmuramate--L-alanine ligase (EC 6.3.2.8). Genes: murC (AR1Y2_0068, A0A4P8I7V3)
  UDP-N-acetyl-alpha-D-muramate + L-alanine + ATP = UDP-N-acetyl-alpha-D-muramoyl-L-alanine + ADP + phosphate + H(+) [RHEA:23372]
Member: UDP-N-acetylmuramoyl-L-alanyl-D-glutamate--2,6-diaminopimelate ligase (EC 6.3.2.13). Genes: murE (AR1Y2_1380, A0A4P8IG96)
  UDP-N-acetyl-alpha-D-muramoyl-L-alanyl-D-glutamate + meso-2,6-diaminopimelate + ATP = UDP-N-acetyl-alpha-D-muramoyl-L-alanyl-gamma-D-glutamyl-meso-2,6-diaminopimelate + ADP + phosphate + H(+) [RHEA:23676]
Member: peptidoglycan glycosyltransferase (EC 2.4.99.28). Genes: AR1Y2_0064 (A0A4P8I7U3), AR1Y2_1208 (A0A4P8IAL5)
  [GlcNAc-(1->4)-Mur2Ac(oyl-L-Ala-gamma-D-Glu-L-Lys-D-Ala-D-Ala)](n)-di-trans,octa-cis-undecaprenyl diphosphate + beta-D-GlcNAc-(1->4)-Mur2Ac(oyl-L-Ala-gamma-D-Glu-L-Lys-D-Ala-D-Ala)-di-trans,octa-cis-undecaprenyl diphosphate = [GlcNAc-(1->4)-Mur2Ac(oyl-L-Ala-gamma-D-Glu-L-Lys-D-Ala-D-Ala)](n+1)-di-trans,octa-cis-undecaprenyl diphosphate + di-trans,octa-cis-undecaprenyl diphosphate + H(+) [RHEA:23708]
Member: UDP-N-acetylmuramoyl-tripeptide--D-alanyl-D-alanine ligase (EC 6.3.2.10). Genes: murF (AR1Y2_2930, A0A4P8IK53)
  D-alanyl-D-alanine + UDP-N-acetyl-alpha-D-muramoyl-L-alanyl-gamma-D-glutamyl-meso-2,6-diaminopimelate + ATP = UDP-N-acetyl-alpha-D-muramoyl-L-alanyl-gamma-D-glutamyl-meso-2,6-diaminopimeloyl-D-alanyl-D-alanine + ADP + phosphate + H(+) [RHEA:28374]
Member: phospho-N-acetylmuramoyl-pentapeptide-transferase (EC 2.7.8.13). Genes: mraY (AR1Y2_2630, A0A4P8IJF2)
  UDP-N-acetyl-alpha-D-muramoyl-L-alanyl-gamma-D-glutamyl-meso-2,6-diaminopimeloyl-D-alanyl-D-alanine + di-trans,octa-cis-undecaprenyl phosphate = di-trans,octa-cis-undecaprenyl diphospho-N-acetyl-alpha-D-muramoyl-L-alanyl-D-glutamyl-meso-2,6-diaminopimeloyl-D-alanyl-D-alanine + UMP [RHEA:28386]
Member: undecaprenyldiphospho-muramoylpentapeptide beta-N-acetylglucosaminyltransferase (EC 2.4.1.227). Genes: murG (AR1Y2_3511, A0A4P8IJ90)
  di-trans,octa-cis-undecaprenyl diphospho-N-acetyl-alpha-D-muramoyl-L-alanyl-D-glutamyl-meso-2,6-diaminopimeloyl-D-alanyl-D-alanine + UDP-N-acetyl-alpha-D-glucosamine = di-trans,octa-cis-undecaprenyl diphospho-[N-acetyl-alpha-D-glucosaminyl-(1->4)]-N-acetyl-alpha-D-muramoyl-L-alanyl-D-glutamyl-meso-2,6-diaminopimeloyl-D-alanyl-D-alanine + UDP + H(+) [RHEA:31227]
Other members. Genes: AR1Y2_2203 (A0A4P8IFZ3), AR1Y2_2253 (A0A4P8IG36), AR1Y2_1330 (A0A4P8IG58), AR1Y2_1719 (A0A4P8IGT3), AR1Y2_2199 (A0A4P8IHZ2), AR1Y2_2195 (A0A4P8IKG9)
